TWIK related potassium channel (TREK)

Organism: Mus musculus
Source: Reactome R-MMU-1299503; GO: potassium ion transmembrane transport (GO:0071805)

Inferred computationally, by protein orthology, from the curated human pathway; names of forms and residue numbers follow that pathway's proteins.

Evidence (PubMed): 19840997

Parent pathway: Tandem pore domain potassium channels

Steps:

Step 1: Activation of TWIK-related K+ channel (TREK)
Equation: K+ [cytosol] → K+ [extracellular region]
Enzyme or catalyst: TREK homodimers [plasma membrane], potassium channel activity
Where:
  TREK homodimers = complex of 2 TREK members
  TREK members = any of KCNK10, KCNK2, KCNK4
Evidence (PubMed): 20410120, 20133877, 19536465, 19840997

Participating genes (3): Kcnk10, Kcnk2, Kcnk4